# One carbon pool by folate - Enterobacter lignolyticus SCF1
KEGG pathway esc00670
Organism: Enterobacter lignolyticus SCF1 (Prokaryotes > Bacteria > Enterobacteria > Pluralibacter)
Derived from the reference map by orthology, which does not show that the pathway is active here.
Class: Metabolism > Metabolism of cofactors and vitamins

[Cysteine biosynthesis, homocysteine + serine => cysteine (module M00338, complete in this genome)]
(1) L-Serine + L-Homocysteine => L-Cystathionine. L-Serine + L-Homocysteine <=> L-Cystathionine + H2O (R01290, EC 4.2.1.22). Catalysed by cystathionine beta-synthase: Entcl_0642.
(2) L-Cystathionine => L-Cysteine. L-Cystathionine + H2O <=> L-Cysteine + Ammonia + 2-Oxobutanoate (R01001, EC 4.4.1.1). Catalysed by cystathionine gamma-lyase: Entcl_0641.

[C1-unit interconversion, prokaryotes (module M00140, partly present)]
(1) Tetrahydrofolate <=> 5,10-Methylenetetrahydrofolate. 5,10-Methylenetetrahydrofolate + Glycine + H2O <=> Tetrahydrofolate + L-Serine (R00945, EC 2.1.2.1). Catalysed by glycine hydroxymethyltransferase: Entcl_1200.
(2) 5,10-Methylenetetrahydrofolate <=> 5,10-Methenyltetrahydrofolate. 5,10-Methylenetetrahydrofolate + NADP+ <=> 5,10-Methenyltetrahydrofolate + NADPH (R01220, EC 1.5.1.5). Catalysed by methylenetetrahydrofolate dehydrogenase (NADP+) / methenyltetrahydrofolate cyclohydrolase: Entcl_3285.
(3) 5,10-Methenyltetrahydrofolate <=> 10-Formyltetrahydrofolate. 5,10-Methenyltetrahydrofolate + H2O <=> 10-Formyltetrahydrofolate + H+ (R01655, EC 3.5.4.9). Catalysed by methylenetetrahydrofolate dehydrogenase (NADP+) / methenyltetrahydrofolate cyclohydrolase: Entcl_3285.
(4) 10-Formyltetrahydrofolate <=> Tetrahydrofolate. Reaction R00943. No gene is listed for this step.

[Further reactions]
L-Methionine => S-Adenosyl-L-methionine. Orthophosphate + Diphosphate + S-Adenosyl-L-methionine <=> ATP + L-Methionine + H2O (R00177, EC 2.5.1.6). Catalysed by S-adenosylmethionine synthetase: Entcl_0814.
5-Methyltetrahydrofolate <=> Tetrahydrofolate. 5-Methyltetrahydrofolate + L-Homocysteine <=> Tetrahydrofolate + L-Methionine (R00946, EC 2.1.1.13). Catalysed by 5-methyltetrahydrofolate--homocysteine methyltransferase: Entcl_4147.
Tetrahydrofolate <=> 5,10-Methylenetetrahydrofolate. [Protein]-S8-aminomethyldihydrolipoyllysine + Tetrahydrofolate <=> Dihydrolipoylprotein + 5,10-Methylenetetrahydrofolate + Ammonia (R04125, EC 2.1.2.10). Catalysed by glycine cleavage system T protein (aminomethyltransferase): Entcl_0847.
5,10-Methylenetetrahydrofolate <=> Dihydrofolate. dUMP + 5,10-Methylenetetrahydrofolate <=> Dihydrofolate + dTMP (R02101, EC 2.1.1.45). Catalysed by thymidylate synthase: Entcl_0903, Entcl_1076.
Dihydrofolate <=> Tetrahydrofolate. Tetrahydrofolate + NAD+ <=> Dihydrofolate + NADH + H+ (R00936, EC 1.5.1.3). Catalysed by dihydrofolate reductase: Entcl_3675; dihydromonapterin reductase / dihydrofolate reductase: Entcl_2239.
Dihydrofolate <=> Tetrahydrofolate. Tetrahydrofolate + NADP+ <=> Dihydrofolate + NADPH + H+ (R00939, EC 1.5.1.3). Catalysed by dihydrofolate reductase: Entcl_3675; dihydromonapterin reductase / dihydrofolate reductase: Entcl_2239.
5,10-Methylenetetrahydrofolate => 5-Methyltetrahydrofolate. 5-Methyltetrahydrofolate + NAD+ <=> 5,10-Methylenetetrahydrofolate + NADH + H+ (R07168, EC 1.5.1.54). Catalysed by methylenetetrahydrofolate reductase (NADH): Entcl_4326.
5,10-Methenyltetrahydrofolate => Folinic acid. Folinic acid <=> 5,10-Methenyltetrahydrofolate + H2O (R02300, EC 2.1.2.10). Catalysed by glycine cleavage system T protein (aminomethyltransferase): Entcl_0847.
Folinic acid => 5,10-Methenyltetrahydrofolate. ATP + Folinic acid + H+ <=> ADP + Orthophosphate + 5,10-Methenyltetrahydrofolate (R02301, EC 6.3.3.2). Catalysed by 5-formyltetrahydrofolate cyclo-ligase: Entcl_0841.
5,10-Methenyltetrahydrofolate => Tetrahydrofolate. 5'-Phosphoribosylglycinamide + 5,10-Methenyltetrahydrofolate + H2O <=> 5'-Phosphoribosyl-N-formylglycinamide + Tetrahydrofolate (R04326, EC 2.1.2.2). Catalysed by phosphoribosylglycinamide formyltransferase 1: Entcl_1272.
10-Formyltetrahydrofolate => Tetrahydrofolate. 10-Formyltetrahydrofolate + H2O <=> Formate + Tetrahydrofolate (R00944, EC 3.5.1.10). Catalysed by formyltetrahydrofolate deformylase: Entcl_2065.
10-Formyltetrahydrofolate <=> Tetrahydrofolate. 10-Formyltetrahydrofolate + 5'-Phosphoribosylglycinamide <=> Tetrahydrofolate + 5'-Phosphoribosyl-N-formylglycinamide (R04325, EC 2.1.2.2). Catalysed by phosphoribosylglycinamide formyltransferase 1: Entcl_1272.
10-Formyltetrahydrofolate <=> Tetrahydrofolate. 10-Formyltetrahydrofolate + 1-(5'-Phosphoribosyl)-5-amino-4-imidazolecarboxamide <=> Tetrahydrofolate + 1-(5'-Phosphoribosyl)-5-formamido-4-imidazolecarboxamide (R04560, EC 2.1.2.3). Catalysed by phosphoribosylaminoimidazolecarboxamide formyltransferase / IMP cyclohydrolase: Entcl_4153.
Folate => Tetrahydrofolate. Tetrahydrofolate + 2 NAD+ <=> Folate + 2 NADH + 2 H+ (R00937, EC 1.5.1.3). Catalysed by dihydrofolate reductase: Entcl_3675.
Folate => Tetrahydrofolate. Tetrahydrofolate + 2 NADP+ <=> Folate + 2 NADPH + 2 H+ (R00940, EC 1.5.1.3). Catalysed by dihydrofolate reductase: Entcl_3675.
Folate <=> Dihydrofolate. Dihydrofolate + NAD+ <=> Folate + NADH + H+ (R02235, EC 1.5.1.3). Catalysed by dihydrofolate reductase: Entcl_3675.
Folate <=> Dihydrofolate. Dihydrofolate + NADP+ <=> Folate + NADPH + H+ (R02236, EC 1.5.1.3). Catalysed by dihydrofolate reductase: Entcl_3675.

[Other genes on the map]
Entcl_0849: glycine dehydrogenase [K00281; EC 1.4.4.2]
Entcl_3612: dihydrolipoamide dehydrogenase [K00382; EC 1.8.1.4]
Entcl_0848: glycine cleavage system H protein [K02437]

[Modules complete in this genome]
Tetrahydrofolate biosynthesis, GTP => THF (M00126)
Cysteine biosynthesis, homocysteine + serine => cysteine (M00338)
Glycine cleavage system (M00621)
